A KEGG organism pathway
Organism: Sulfuritalea hydrogenivorans (Prokaryotes > Bacteria > Betaproteobacteria > Sulfuritalea)
Genes are placed on KEGG's reference pathway by orthology. The organism may not use every step.

Reactions:
  3-Cyano-L-alanine => gamma-Glutamyl-beta-cyanoalanine. 3-Cyano-L-alanine + L-Glutamate <=> gamma-Glutamyl-beta-cyanoalanine + H2O (R03970, EC 2.3.2.2). Catalysed by gamma-glutamyltranspeptidase / glutathione hydrolase: SUTH_01109.
  3-Aminopropiononitrile => gamma-Glutamyl-beta-aminopropiononitrile. 3-Aminopropiononitrile + L-Glutamate <=> gamma-Glutamyl-beta-aminopropiononitrile + H2O (R03971, EC 2.3.2.2). Catalysed by gamma-glutamyltranspeptidase / glutathione hydrolase: SUTH_01109.
  Glycine <=> L-Serine. 5,10-Methylenetetrahydrofolate + Glycine + H2O <=> Tetrahydrofolate + L-Serine (R00945, EC 2.1.2.1). Catalysed by glycine hydroxymethyltransferase: glyA (SUTH_00704).

The pathway described above: Cyanoamino acid metabolism - Sulfuritalea hydrogenivorans
KEGG pathway shd00460
Class: Metabolism > Metabolism of other amino acids
